Phenylacetate degradation in Evtepia gabavorous

Class: Aromatic compound metabolism. Proteins placed by automatic annotation (unreviewed entries).

Member: phenylacetate--CoA ligase (EC 6.2.1.30). Genes: DV520_09310 (A0A3E2B292)
  2-phenylacetate + ATP + CoA = phenylacetyl-CoA + AMP + diphosphate [RHEA:20956]
